Organism: Mus musculus
Source: Rat Genome Database disease ontology annotations
Further genes annotated only to more specific terms: 1415
Evidence codes: ISO sequence orthology

Genes annotated directly (7):
- Drd5 (dopamine receptor D5): ISO PMID:21906006
- Mrtfb (myocardin related transcription factor B): ISO from CTD PMID:20442744
- Helz (helicase with zinc finger domain): ISO from ClinVar PMID:25741868
- Drd4 (dopamine receptor D4): ISO from CTD PMID:20731709; ISO PMID:21906006
- Mecp2 (methyl CpG binding protein 2): ISO from CTD PMID:22231481
- Mast3 (microtubule associated serine/threonine kinase 3): ISO from ClinVar PMID:25741868
- Sptbn1 (spectrin beta, non-erythrocytic 1): ISO from ClinVar PMID:25741868

Disease: pervasive developmental disorder
A developmental disorder of mental health that refers to a group of five disorders characterized by impairments in socialization and communication, as well as restricted interests and repetitive behaviors.
Identifier: DOID:0060040
Synonyms: pervasive child development disorders; pervasive development disorder; pervasive development disorders
Parent terms: is a developmental disorder of mental health; is a Neurodevelopmental Disorders
Child terms with annotated genes: autism spectrum disorder (1415); congenital variant of Rett syndrome (4); Rett syndrome (14)
